Protein ubiquitination in Poecilia formosa

Class: Protein modification. Proteins placed by automatic annotation (unreviewed entries).

Member: non-specific serine/threonine protein kinase (EC 2.7.11.1). Genes: ENSPFOG00000001817.2 (A0A087X814)
  L-seryl-[protein] + ATP = O-phospho-L-seryl-[protein] + ADP + H(+) [RHEA:17989]
  L-threonyl-[protein] + ATP = O-phospho-L-threonyl-[protein] + ADP + H(+) [RHEA:46608]
Member: small monomeric GTPase (EC 3.6.5.2). Genes: ENSPFOG00000005324.1 (A0A087XHN5), RAB40C (A0A087XHQ6), ENSPFOG00000006359.1 (A0A087XKL8)
  GTP + H2O = GDP + phosphate + H(+) [RHEA:19669]
Member: non-specific serine/threonine protein kinase (EC 2.7.11.1). Genes: ENSPFOG00000010529.2 (A0A087XXW0)
  L-threonyl-[protein] + ATP = O-phospho-L-threonyl-[protein] + ADP + H(+) [RHEA:46608]
  L-seryl-[protein] + ATP = O-phospho-L-seryl-[protein] + ADP + H(+) [RHEA:17989]
Other members. Genes: ENSPFOG00000000507.2 (A0A087X3W0), ENSPFOG00000000609.2 (A0A087X456), ENSPFOG00000000304.2 (A0A087X4A2), ENSPFOG00000001103.1 (A0A087X5I2), ENSPFOG00000001226.2 (A0A087X6D1), ENSPFOG00000001465.2 (A0A087X6H9), ENSPFOG00000001494.2 (A0A087X6W5), ENSPFOG00000001540.2 (A0A087X734), ENSPFOG00000001567.2 (A0A087X7K1), ENSPFOG00000001984.2 (A0A087X7X5), ENSPFOG00000002157.2 (A0A087X8D8), ENSPFOG00000001998.2 (A0A087X8P2), ENSPFOG00000002398.2 (A0A087X8X7), ENSPFOG00000002558.1 (A0A087X9V1), ENSPFOG00000002686.1 (A0A087XA34), ENSPFOG00000002722.2 (A0A087XA66), ENSPFOG00000002663.2 (A0A087XA91), ENSPFOG00000002640.2 (A0A087XAH8), ENSPFOG00000002777.2 (A0A087XAQ5), ENSPFOG00000003031.2 (A0A087XAY3), ENSPFOG00000003355.2 (A0A087XBT2), ENSPFOG00000003354.2 (A0A087XBZ6), ENSPFOG00000003358.2 (A0A087XC16), ENSPFOG00000003490.2 (A0A087XC32), ENSPFOG00000003126.2 (A0A087XCA6), ENSPFOG00000003526.2 (A0A087XCD2), ENSPFOG00000003524.1 (A0A087XCY1), ENSPFOG00000003984.2 (A0A087XDI3), ENSPFOG00000003888.2 (A0A087XDY3), ENSPFOG00000004214.2 (A0A087XE52), ENSPFOG00000003875.2 (A0A087XEA2), ENSPFOG00000004421.2 (A0A087XFN9), ENSPFOG00000004347.2 (A0A087XFQ6), ENSPFOG00000004645.2 (A0A087XG44), ENSPFOG00000004588.2 (A0A087XGB4), ENSPFOG00000004948.2 (A0A087XGD9), ENSPFOG00000003667.2 (A0A087XHK6), ENSPFOG00000005375.2 (A0A087XHQ0), ENSPFOG00000005443.2 (A0A087XHR4), ENSPFOG00000005399.2 (A0A087XHT4), ENSPFOG00000005506.2 (A0A087XI64), ENSPFOG00000005450.1 (A0A087XI83), ENSPFOG00000005606.2 (A0A087XIK8), ENSPFOG00000006019.1 (A0A087XJD4), ENSPFOG00000006149.2 (A0A087XJX1), ENSPFOG00000006249.1 (A0A087XK45), ENSPFOG00000006109.2 (A0A087XKJ8), ENSPFOG00000006559.1 (A0A087XL50), ENSPFOG00000006693.1 (A0A087XLK1), ENSPFOG00000006911.2 (A0A087XM86), ENSPFOG00000006984.1 (A0A087XMK1), ENSPFOG00000007389.1 (A0A087XNI3), ENSPFOG00000007400.2 (A0A087XNM6), ENSPFOG00000007613.1 (A0A087XP23), ENSPFOG00000007742.1 (A0A087XQ15), ENSPFOG00000008191.1 (A0A087XQX0), ENSPFOG00000007816.2 (A0A087XR30), ENSPFOG00000008399.2 (A0A087XRF4), ENSPFOG00000008391.1 (A0A087XRF6), ENSPFOG00000008386.1 (A0A087XRF8), ENSPFOG00000008113.2 (A0A087XS56), ENSPFOG00000008830.2 (A0A087XSN0), ENSPFOG00000008850.2 (A0A087XST9), ENSPFOG00000009085.1 (A0A087XTE0), ENSPFOG00000009206.2 (A0A087XTQ3), ENSPFOG00000009160.2 (A0A087XTS7), ENSPFOG00000009380.1 (A0A087XUD1), ENSPFOG00000009693.1 (A0A087XV36), ENSPFOG00000009668.2 (A0A087XVE0), ENSPFOG00000009932.2 (A0A087XVU5), ENSPFOG00000009952.1 (A0A087XVZ1), ENSPFOG00000010161.1 (A0A087XWX7), ENSPFOG00000010328.2 (A0A087XWY8), ENSPFOG00000010355.1 (A0A087XX07), ENSPFOG00000010372.1 (A0A087XX27), CUL3 (A0A087XXC0), ENSPFOG00000010146.2 (A0A087XXF1), ENSPFOG00000009915.2 (A0A087XXM8), ENSPFOG00000010577.2 (A0A087XXR3), ENSPFOG00000010405.2 (A0A087XXV1), ENSPFOG00000009394.2 (A0A087XY13), ENSPFOG00000010868.2 (A0A087XYL9), ENSPFOG00000010539.2 (A0A087XZ77), ENSPFOG00000011066.1 (A0A087XZK9), ENSPFOG00000011343.2 (A0A087Y025), ENSPFOG00000011538.1 (A0A087Y0F5), ENSPFOG00000011481.2 (A0A087Y0N8), ENSPFOG00000011709.2 (A0A087Y178), ENSPFOG00000011876.2 (A0A087Y1G9), ENSPFOG00000012031.2 (A0A087Y1V7), ENSPFOG00000012033.2 (A0A087Y225), ENSPFOG00000012125.1 (A0A087Y2F5), ENSPFOG00000012339.1 (A0A087Y2S4), ENSPFOG00000012343.2 (A0A087Y2U2), ENSPFOG00000012457.1 (A0A087Y340), ENSPFOG00000012571.2 (A0A087Y3S9), ENSPFOG00000012518.1 (A0A087Y3U0), ENSPFOG00000013037.1 (A0A087Y4V9), ENSPFOG00000013137.2 (A0A087Y533), ENSPFOG00000013252.1 (A0A087Y5H6), ENSPFOG00000013318.1 (A0A087Y5S4), ENSPFOG00000013692.1 (A0A087Y6X8), ENSPFOG00000013881.1 (A0A087Y793), ENSPFOG00000013439.2 (A0A087Y7D6), ENSPFOG00000013953.1 (A0A087Y7Q8), ENSPFOG00000013961.2 (A0A087Y827), ENSPFOG00000014329.2 (A0A087Y8W0), ENSPFOG00000014483.1 (A0A087Y917), ENSPFOG00000014476.2 (A0A087Y963), ENSPFOG00000014287.2 (A0A087Y9X9), ENSPFOG00000014858.1 (A0A087YA57), ENSPFOG00000015167.1 (A0A087YAZ8), ENSPFOG00000015253.2 (A0A087YB88), ENSPFOG00000015278.2 (A0A087YBB1), SMURF1 (A0A087YBJ7), ENSPFOG00000015334.1 (A0A087YBK4), ENSPFOG00000015373.2 (A0A087YBT1), ENSPFOG00000015647.2 (A0A087YCG0), ENSPFOG00000015645.2 (A0A087YCL0), ENSPFOG00000015706.2 (A0A087YCR4), ENSPFOG00000016288.2 (A0A087YEC1), ENSPFOG00000016342.2 (A0A087YEJ3), ENSPFOG00000016531.2 (A0A087YF91), ENSPFOG00000016746.2 (A0A087YFK6), ENSPFOG00000016793.2 (A0A087YFS5), ENSPFOG00000016897.2 (A0A087YG02), ENSPFOG00000017139.2 (A0A087YGU1), ENSPFOG00000017232.2 (A0A087YH90), ENSPFOG00000017749.1 (A0A087YII3), ENSPFOG00000017847.2 (A0A087YIU1), ENSPFOG00000017975.2 (A0A087YJ52), ENSPFOG00000017936.2 (A0A087YJ74), ENSPFOG00000018359.2 (A0A087YKF8), ENSPFOG00000018317.2 (A0A087YKG3), ENSPFOG00000018413.2 (A0A087YKG4), ENSPFOG00000018467.2 (A0A087YKN5), ENSPFOG00000018468.2 (A0A087YKN7), ENSPFOG00000018518.1 (A0A087YKR6), ENSPFOG00000018532.2 (A0A087YKS9), RNF8 (A0A087YLS4), ENSPFOG00000018875.2 (A0A087YLT5), ENSPFOG00000018998.1 (A0A087YM69), ENSPFOG00000019061.2 (A0A087YMB7), ENSPFOG00000019063.2 (A0A087YMD2), ENSPFOG00000019321.1 (A0A087YN34), ENSPFOG00000019444.2 (A0A087YNG5), ENSPFOG00000019594.2 (A0A087YNW3), ENSPFOG00000019623.2 (A0A087YNZ4), ENSPFOG00000019660.1 (A0A087YP32), ENSPFOG00000019773.2 (A0A087YPE6), ENSPFOG00000019815.2 (A0A087YPI9), ENSPFOG00000019960.1 (A0A087YPY4), ENSPFOG00000020045.2 (A0A087YQ68), ENSPFOG00000020313.1 (A0A087YQY6), ENSPFOG00000020518.2 (A0A087YRJ1), ENSPFOG00000020709.1 (A0A087YS30), ENSPFOG00000020922.2 (A0A087YSP1), ENSPFOG00000020978.1 (A0A087YSU8), ENSPFOG00000022577.1 (A0A096LRC1), ENSPFOG00000022709.1 (A0A096LVG4), ENSPFOG00000013428.2 (A0A096LWN4), ENSPFOG00000022803.1 (A0A096LXR9), ENSPFOG00000024691.1 (A0A096LYV0), ENSPFOG00000023508.1 (A0A096LZM2), ENSPFOG00000024707.1 (A0A096M1G1), ENSPFOG00000024848.1 (A0A096M3J4), ENSPFOG00000022189.1 (A0A096M4L4), ENSPFOG00000024192.1 (A0A096MBI4), ENSPFOG00000023653.1 (A0A096MET2), ENSPFOG00000023966.1 (A0A096MIA0)
